MapMan bin: Protein translocation > chloroplast > inner envelope TIC translocation system > regulatory factor (Tic22)
Species: Prasinoderma coloniale
Database: MapMan bin assignment (PLAZA 5.0)
Identifier: 23.1.3.6
Parent bin: Protein translocation > chloroplast > inner envelope TIC translocation system

Genes assigned to this bin (1):
- PRCOL_00002128
